# Cell division > asymmetric cell division > regulatory protein phosphatase (BSL)

Organism: Glycine max
Source: MapMan bin assignment (MapMan store resource 533)

Genes assigned to this bin (6):
- glyma.u010500
- LOC100776048 (serine/threonine-protein phosphatase BSL3)
- LOC100788485 (serine/threonine-protein phosphatase BSL3)
- LOC100790406 (serine/threonine-protein phosphatase BSL3)
- LOC100805538 (serine/threonine-protein phosphatase BSL1)
- LOC100809465 (serine/threonine-protein phosphatase BSL1)

Identifier: 13.8.4
Parent bin: Cell division > asymmetric cell division
